# OBART10G19230 targets

Organism: Oryza barthii
Source: PlantRegMap
Method: promoter scan with the factor's binding motif, no further support

Genes with the motif in their promoter (596):
EPlOBAG00000000002, EPlOBAG00000000263, EPlOBAG00000000272, EPlOBAG00000000279, EPlOBAG00000000337, EPlOBAG00000000497, EPlOBAG00000000512, EPlOBAG00000000601, EPlOBAG00000000785, EPlOBAG00000000869, EPlOBAG00000001152, EPlOBAG00000001251, EPlOBAG00000001299, EPlOBAG00000001355, EPlOBAG00000001380, EPlOBAG00000001422, EPlOBAG00000001423, EPlOBAG00000001431, EPlOBAG00000001438, EPlOBAG00000001447, EPlOBAG00000001463, EPlOBAG00000001944, EPlOBAG00000002279, EPlOBAG00000002308, EPlOBAG00000002359,
EPlOBAG00000002366, EPlOBAG00000002376, EPlOBAG00000002417, EPlOBAG00000002446, EPlOBAG00000002559, EPlOBAG00000002610, EPlOBAG00000002642, EPlOBAG00000002677, OBART01G01410, OBART01G01990, OBART01G02340, OBART01G02410, OBART01G02490, OBART01G02790, OBART01G03040, OBART01G03440, OBART01G03830, OBART01G04540, OBART01G04850, OBART01G04870, OBART01G04900, OBART01G05170, OBART01G06400, OBART01G07240, OBART01G07920,
OBART01G09090, OBART01G09870, OBART01G10260, OBART01G10930, OBART01G11070, OBART01G11150, OBART01G11320, OBART01G12000, OBART01G13810, OBART01G13820, OBART01G14090, OBART01G14370, OBART01G15040, OBART01G15330, OBART01G16980, OBART01G17120, OBART01G17510, OBART01G17600, OBART01G18030, OBART01G20650, OBART01G20750, OBART01G20850, OBART01G21130, OBART01G21290, OBART01G22330,
OBART01G22450, OBART01G25480, OBART01G25520, OBART01G26660, OBART01G26990, OBART01G27170, OBART01G28550, OBART01G28560, OBART01G31010, OBART01G31590, OBART01G31970, OBART01G33110, OBART01G34040, OBART01G35780, OBART01G35920, OBART01G36430, OBART01G36960, OBART01G38390, OBART01G40790, OBART01G40800, OBART01G40810, OBART01G41480, OBART01G42940, OBART01G43780, OBART01G44150,
OBART01G44230, OBART01G45530, OBART01G45820, OBART01G45970, OBART02G00010, OBART02G00750, OBART02G01260, OBART02G01350, OBART02G02590, OBART02G02890, OBART02G04130, OBART02G04870, OBART02G04880, OBART02G04900, OBART02G06240, OBART02G06380, OBART02G06660, OBART02G06740, OBART02G07930, OBART02G07950, OBART02G09890, OBART02G10090, OBART02G10360, OBART02G11780, OBART02G11900,
OBART02G12200, OBART02G13790, OBART02G14280, OBART02G14700, OBART02G15260, OBART02G15290, OBART02G15990, OBART02G16240, OBART02G16520, OBART02G17270, OBART02G18040, OBART02G18570, OBART02G19160, OBART02G19740, OBART02G20010, OBART02G20550, OBART02G20690, OBART02G21900, OBART02G22050, OBART02G22570, OBART02G22980, OBART02G23040, OBART02G23090, OBART02G23470, OBART02G23480,
OBART02G23710, OBART02G23720, OBART02G24260, OBART02G24700, OBART02G24940, OBART02G26260, OBART02G26980, OBART02G27000, OBART02G29450, OBART02G29750, OBART02G30220, OBART02G30480, OBART02G31800, OBART02G32060, OBART02G32310, OBART02G33080, OBART02G33090, OBART02G34260, OBART02G34990, OBART02G37220, OBART02G37330, OBART02G38520, OBART03G00640, OBART03G01970, OBART03G02250,
OBART03G02420, OBART03G03990, OBART03G04430, OBART03G04720, OBART03G05020, OBART03G05490, OBART03G06190, OBART03G07050, OBART03G08010, OBART03G08290, OBART03G09050, OBART03G09560, OBART03G09890, OBART03G10620, OBART03G10630, OBART03G10950, OBART03G11210, OBART03G11560, OBART03G11680, OBART03G12200, OBART03G14020, OBART03G14750, OBART03G17990, OBART03G18010, OBART03G18030,
OBART03G18040, OBART03G18520, OBART03G20010, OBART03G20300, OBART03G21830, OBART03G22120, OBART03G22930, OBART03G23160, OBART03G23360, OBART03G24320, OBART03G24340, OBART03G24440, OBART03G24490, OBART03G25050, OBART03G26290, OBART03G26370, OBART03G26630, OBART03G26660, OBART03G26790, OBART03G26930, OBART03G27560, OBART03G28580, OBART03G28970, OBART03G29450, OBART03G30060,
OBART03G31720, OBART03G31820, OBART03G32480, OBART03G32700, OBART03G33230, OBART03G34140, OBART03G34160, OBART03G35230, OBART03G35260, OBART03G36050, OBART03G36190, OBART03G36360, OBART03G36660, OBART03G36920, OBART03G38230, OBART03G38450, OBART03G39800, OBART03G39850, OBART03G40420, OBART03G40870, OBART04G00040, OBART04G01030, OBART04G02110, OBART04G02340, OBART04G02880,
OBART04G04050, OBART04G04420, OBART04G04770, OBART04G05150, OBART04G05220, OBART04G06080, OBART04G06290, OBART04G06460, OBART04G06540, OBART04G07050, OBART04G07060, OBART04G07270, OBART04G08780, OBART04G09700, OBART04G09840, OBART04G09850, OBART04G10130, OBART04G10380, OBART04G11660, OBART04G12040, OBART04G12060, OBART04G13840, OBART04G14610, OBART04G15120, OBART04G16420,
OBART04G18590, OBART04G18840, OBART04G19690, OBART04G20100, OBART04G21330, OBART04G21340, OBART04G22010, OBART04G22910, OBART04G23080, OBART04G23320, OBART04G23470, OBART04G23860, OBART04G24020, OBART04G25400, OBART04G28040, OBART04G29190, OBART04G29440, OBART04G29520, OBART04G29690, OBART04G29950, OBART04G30030, OBART04G30720, OBART05G02650, OBART05G03190, OBART05G04020,
OBART05G06540, OBART05G06640, OBART05G08510, OBART05G08750, OBART05G11190, OBART05G11380, OBART05G11510, OBART05G12390, OBART05G12420, OBART05G12550, OBART05G12900, OBART05G13710, OBART05G13850, OBART05G14260, OBART05G14860, OBART05G15000, OBART05G15480, OBART05G15710, OBART05G15840, OBART05G17130, OBART05G17140, OBART05G17490, OBART05G18970, OBART05G18990, OBART05G20070,
OBART05G20440, OBART05G20450, OBART05G20640, OBART05G21740, OBART05G23030, OBART05G23720, OBART05G24020, OBART05G24500, OBART05G24650, OBART05G25280, OBART05G25700, OBART05G25770, OBART05G26040, OBART05G26090, OBART05G26160, OBART05G26170, OBART05G26750, OBART05G27000, OBART05G27330, OBART05G27510, OBART05G27620, OBART06G01380, OBART06G01620, OBART06G03550, OBART06G03960,
OBART06G04550, OBART06G08020, OBART06G08340, OBART06G08660, OBART06G09700, OBART06G10510, OBART06G11090, OBART06G12730, OBART06G13040, OBART06G15130, OBART06G16270, OBART06G16680, OBART06G17460, OBART06G17540, OBART06G17550, OBART06G18460, OBART06G20090, OBART06G20370, OBART06G22230, OBART06G22310, OBART06G22520, OBART06G24360, OBART06G24680, OBART06G25180, OBART06G26480,
OBART06G26920, OBART06G27160, OBART06G27310, OBART06G27490, OBART06G28260, OBART06G28300, OBART07G02360, OBART07G02370, OBART07G03610, OBART07G03620, OBART07G03930, OBART07G04860, OBART07G06870, OBART07G06880, OBART07G07480, OBART07G07770, OBART07G07860, OBART07G08340, OBART07G09470, OBART07G09630, OBART07G09660, OBART07G09750, OBART07G09760, OBART07G10580, OBART07G10920,
OBART07G11230, OBART07G13060, OBART07G15540, OBART07G15620, OBART07G15740, OBART07G16440, OBART07G16770, OBART07G18060, OBART07G18170, OBART07G18320, OBART07G19020, OBART07G19600, OBART07G19830, OBART07G22330, OBART07G23450, OBART07G23830, OBART07G24230, OBART07G24310, OBART07G25130, OBART07G25250, OBART07G25350, OBART07G25510, OBART07G25520, OBART07G26800, OBART08G00340,
OBART08G00580, OBART08G01320, OBART08G01650, OBART08G01870, OBART08G03520, OBART08G03590, OBART08G03760, OBART08G05560, OBART08G05630, OBART08G05720, OBART08G06870, OBART08G07600, OBART08G07920, OBART08G08360, OBART08G09950, OBART08G10120, OBART08G11090, OBART08G12150, OBART08G13050, OBART08G13850, OBART08G13960, OBART08G14090, OBART08G14250, OBART08G14570, OBART08G15340,
OBART08G16290, OBART08G17200, OBART08G17450, OBART08G17860, OBART08G18290, OBART08G18650, OBART08G18660, OBART08G18890, OBART08G19110, OBART08G20200, OBART08G20440, OBART08G20630, OBART08G21510, OBART08G23130, OBART08G23410, OBART09G01620, OBART09G01640, OBART09G02140, OBART09G03410, OBART09G04060, OBART09G04170, OBART09G04180, OBART09G05730, OBART09G06460, OBART09G06930,
OBART09G07570, OBART09G07760, OBART09G09230, OBART09G10620, OBART09G12140, OBART09G12290, OBART09G12380, OBART09G14050, OBART09G14080, OBART09G14900, OBART09G15000, OBART09G15720, OBART09G15730, OBART09G16010, OBART09G17290, OBART09G17900, OBART09G18190, OBART09G19190, OBART09G19520, OBART10G00510, OBART10G00950, OBART10G01180, OBART10G02050, OBART10G02280, OBART10G03280,
OBART10G03560, OBART10G03820, OBART10G04000, OBART10G04760, OBART10G06020, OBART10G07100, OBART10G08330, OBART10G09130, OBART10G09460, OBART10G09630, OBART10G09890, OBART10G10200, OBART10G11200, OBART10G12020, OBART10G12530, OBART10G13210, OBART10G14090, OBART10G15640, OBART10G15740, OBART10G15810, OBART10G16050, OBART10G16430, OBART10G16910, OBART10G17360, OBART10G18860,
OBART10G18970, OBART10G19820, OBART11G00240, OBART11G01070, OBART11G01310, OBART11G01550, OBART11G01620, OBART11G01630, OBART11G01840, OBART11G02340, OBART11G02970, OBART11G03030, OBART11G03140, OBART11G03420, OBART11G03720, OBART11G06170, OBART11G06830, OBART11G07380, OBART11G08470, OBART11G08700, OBART11G08720, OBART11G09430, OBART11G09550, OBART11G10280, OBART11G10870,
OBART11G12770, OBART11G15350, OBART11G15880, OBART11G16030, OBART11G16620, OBART11G19860, OBART11G21480, OBART11G21620, OBART11G21760, OBART11G22510, OBART11G22570, OBART11G23390, OBART11G23500, OBART12G00210, OBART12G00800, OBART12G01310, OBART12G01620, OBART12G02600, OBART12G02800, OBART12G03630, OBART12G04250, OBART12G05900, OBART12G08010, OBART12G08030, OBART12G08890,
OBART12G08940, OBART12G10240, OBART12G10480, OBART12G11040, OBART12G11100, OBART12G11920, OBART12G11940, OBART12G12870, OBART12G14230, OBART12G14590, OBART12G15840, OBART12G16580, OBART12G17330, OBART12G17350, OBART12G17710, OBART12G17800, OBART12G17990, OBART12G18250, OBART12G18530, OBART12G18800, OBART12G18810
